PRTFDC1: predicted functional interactions
Reactome functional interaction network. Organism: Homo sapiens.

PRTFDC1 has a predicted functional interaction (classifier score) with HPRT1 (0.96).